A KEGG organism pathway
Organism: Podospora bellae-mahoneyi (Eukaryotes > Fungi > Ascomycetes > Sordariomycetes)
The steps and any description are KEGG's general ones. This genome's genes are matched to them by orthology.
Only part of this genome's gene assignments is listed here.

[Genes]
gsk3 (QC761_210910): glycogen synthase kinase 3 [K03083; EC 2.7.11.26]
tmk1 (QC761_505680): mitogen activated protein kinase [K04371; EC 2.7.11.24]
RAC1 (QC761_119070): Ras-related C3 botulinum toxin substrate 1 [K04392]
cdc42 (QC761_709860): GTPase Cdc42 [K04393]
HOG1 (QC761_123930): MAPK protein hog1 [K04441; EC 2.7.11.24]
RHO1 (QC761_307060): Ras homolog gene family, member A [K04513]
ARC15 (QC761_604010): actin related protein 2/3 complex, subunit 5 [K05754]
ARC19 (QC761_120940): actin related protein 2/3 complex, subunit 4 [K05755]
ARC18 (QC761_502810): actin related protein 2/3 complex, subunit 3 [K05756]
arc1 (QC761_107210): actin related protein 2/3 complex, subunit 1A/1B [K05757]
ARC35 (QC761_117600): actin related protein 2/3 complex, subunit 2 [K05758]
pzh1 (QC761_106920): serine/threonine protein phosphatase Pzh1 [K06269; EC 3.1.3.16]
GLC7 (QC761_709720): type 1 serine/threonine-protein phosphatase catalytic subunit glc7 [K06269; EC 3.1.3.16]
MOB1 (QC761_308080): MOB kinase activator 1 [K06685]
ras1 (QC761_123850): GTPase KRas [K07827]
ras2 (QC761_201010): GTPase KRas [K07827]
MYO1_1 (QC761_102420): class II myosin [K10356]
ARP2_1 (QC761_213930): actin-related protein 2 [K17260]
ARP3 (QC761_307470): actin-related protein 3 [K18584]

Name of this pathway: Cadherin signaling - Podospora bellae-mahoneyi
KEGG pathway pbel04519
